# RNA biosynthesis > RNA polymerase II-dependent transcription > transcription co-activation > TFIId complex > component TAF2

Organism: Eragrostis curvula
Source: MapMan bin assignment (PLAZA 5.0)

Genes assigned to this bin (1):
- EJB05_42973

Identifier: 15.3.4.2.3
Parent bin: RNA biosynthesis > RNA polymerase II-dependent transcription > transcription co-activation > TFIId complex
